Organism: Aquimarina brevivitae. Proteins placed by automatic annotation (unreviewed entries).

Sub-pathway: 7,8-diaminononanoate from 8-amino-7-oxononanoate (SAM route)
Step 1 of 1: adenosylmethionine--8-amino-7-oxononanoate transaminase (EC 2.6.1.62). Genes: bioA (EV197_0794, A0A4Q7PKT1)
  (8S)-8-amino-7-oxononanoate + S-adenosyl-L-methionine = S-adenosyl-4-methylsulfanyl-2-oxobutanoate + (7R,8S)-7,8-diammoniononanoate [RHEA:16861]

Sub-pathway: biotin from 7,8-diaminononanoate
Step 1 of 2: dethiobiotin synthase (EC 6.3.3.3). Genes: bioD (EV197_0793, A0A4Q7PGF0)
  (7R,8S)-7,8-diammoniononanoate + CO2 + ATP = (4R,5S)-dethiobiotin + ADP + phosphate + 3 H(+) [RHEA:15805]
Step 2 of 2: biotin synthase (EC 2.8.1.6). Genes: bioB (EV197_0797, A0A4Q7PGR7)
  (4R,5S)-dethiobiotin + (sulfur carrier)-SH + 2 reduced [2Fe-2S]-[ferredoxin] + 2 S-adenosyl-L-methionine = (sulfur carrier)-H + biotin + 2 5'-deoxyadenosine + 2 L-methionine + 2 oxidized [2Fe-2S]-[ferredoxin] [RHEA:22060]

Pathway: biotin biosynthesis (cofactor biosynthesis) in Aquimarina brevivitae.
